Pathway: Valine, leucine and isoleucine degradation - Yersinia alsatica
KEGG pathway yas00280
Organism: Yersinia alsatica (Prokaryotes > Bacteria > Enterobacteria > Yersinia)
Genes are placed on KEGG's reference pathway by orthology. The organism may not use every step.
Class: Metabolism > Amino acid metabolism

Reactions:
L-Leucine <=> 4-Methyl-2-oxopentanoate. L-Leucine + 2-Oxoglutarate <=> 4-Methyl-2-oxopentanoate + L-Glutamate (R01090, EC 2.6.1.42). Catalysed by branched-chain amino acid aminotransferase: N0H69_21165.
Enzyme N6-(dihydrolipoyl)lysine => Enzyme N6-(lipoyl)lysine. Enzyme N6-(dihydrolipoyl)lysine + NAD+ <=> Enzyme N6-(lipoyl)lysine + NADH + H+ (R07618, EC 1.8.1.4). Catalysed by dihydrolipoyl dehydrogenase: lpdA (N0H69_03755), N0H69_21290.
(R)-Methylmalonyl-CoA <=> Succinyl-CoA (R00833, EC 5.4.99.2). Catalysed by methylmalonyl-CoA mutase: scpA (N0H69_13150).
2-Methylbut-2-enoyl-CoA => (2S,3S)-3-Hydroxy-2-methylbutanoyl-CoA. (2S,3S)-3-Hydroxy-2-methylbutanoyl-CoA <=> 2-Methylbut-2-enoyl-CoA + H2O (R04204, EC 4.2.1.17). Catalysed by 3-hydroxyacyl-CoA dehydrogenase / enoyl-CoA hydratase / 3-hydroxybutyryl-CoA epimerase: fadJ (N0H69_09900); 3-hydroxyacyl-CoA dehydrogenase / enoyl-CoA hydratase / 3-hydroxybutyryl-CoA epimerase / enoyl-CoA isomerase: fadB (N0H69_20570).
(2S,3S)-3-Hydroxy-2-methylbutanoyl-CoA <=> 2-Methylacetoacetyl-CoA. (2S,3S)-3-Hydroxy-2-methylbutanoyl-CoA + NAD+ <=> 2-Methylacetoacetyl-CoA + NADH + H+ (R04203, EC 1.1.1.35). Catalysed by 3-hydroxyacyl-CoA dehydrogenase / enoyl-CoA hydratase / 3-hydroxybutyryl-CoA epimerase: fadJ; 3-hydroxyacyl-CoA dehydrogenase / enoyl-CoA hydratase / 3-hydroxybutyryl-CoA epimerase / enoyl-CoA isomerase: fadB.
2-Methylacetoacetyl-CoA => Propanoyl-CoA + Acetyl-CoA. Propanoyl-CoA + Acetyl-CoA <=> CoA + 2-Methylacetoacetyl-CoA (R00927, EC 2.3.1.16). Catalysed by acetyl-CoA acyltransferase: fadI (N0H69_09895), fadA (N0H69_20575).
Acetyl-CoA <=> Acetoacetyl-CoA. 2 Acetyl-CoA <=> CoA + Acetoacetyl-CoA (R00238, EC 2.3.1.16). Catalysed by acetyl-CoA acyltransferase: fadI, fadA.
2-Methylprop-2-enoyl-CoA => (S)-3-Hydroxyisobutyryl-CoA. 2-Methylprop-2-enoyl-CoA + H2O <=> (S)-3-Hydroxyisobutyryl-CoA (R04224, EC 4.2.1.17). Catalysed by 3-hydroxyacyl-CoA dehydrogenase / enoyl-CoA hydratase / 3-hydroxybutyryl-CoA epimerase: fadJ; 3-hydroxyacyl-CoA dehydrogenase / enoyl-CoA hydratase / 3-hydroxybutyryl-CoA epimerase / enoyl-CoA isomerase: fadB.
(S)-Methylmalonate semialdehyde => Methylmalonate. (S)-Methylmalonate semialdehyde + NAD+ + H2O <=> Methylmalonate + NADH + H+ (R03869, EC 1.2.1.3). Catalysed by aldehyde dehydrogenase (NAD+): N0H69_12780.
3-Methylcrotonyl-CoA <=> 3-Hydroxyisovaleryl-CoA. 3-Hydroxyisovaleryl-CoA <=> 3-Methylcrotonyl-CoA + H2O (R04137, EC 4.2.1.17). Catalysed by 3-hydroxyacyl-CoA dehydrogenase / enoyl-CoA hydratase / 3-hydroxybutyryl-CoA epimerase: fadJ; 3-hydroxyacyl-CoA dehydrogenase / enoyl-CoA hydratase / 3-hydroxybutyryl-CoA epimerase / enoyl-CoA isomerase: fadB.
L-Valine <=> 3-Methyl-2-oxobutanoic acid. L-Valine + 2-Oxoglutarate <=> 3-Methyl-2-oxobutanoic acid + L-Glutamate (R01214, EC 2.6.1.42). Catalysed by branched-chain amino acid aminotransferase: N0H69_21165.
2-Methyl-3-oxopropanoate => Propanoyl-CoA. 2-Methyl-3-oxopropanoate + CoA + NAD+ <=> Propanoyl-CoA + CO2 + NADH + H+ (R00922, EC 1.2.1.27). Catalysed by malonate-semialdehyde dehydrogenase (acetylating) / methylmalonate-semialdehyde dehydrogenase: N0H69_00705.
L-Isoleucine <=> (S)-3-Methyl-2-oxopentanoic acid. L-Isoleucine + 2-Oxoglutarate <=> (S)-3-Methyl-2-oxopentanoic acid + L-Glutamate (R02199, EC 2.6.1.42). Catalysed by branched-chain amino acid aminotransferase: N0H69_21165.
